CTP biosynthesis via de novo pathway in Cinclus mexicanus

Class: Pyrimidine metabolism. Proteins placed by automatic annotation (unreviewed entries).

Sub-pathway: CTP from UDP
Step 2 of 2: CTP synthase (glutamine hydrolyzing) (EC 6.3.4.2). Genes: Ctps2 (CINMEX_R05353, A0A7L2JD09), Ctps1 (CINMEX_R04874, A0A7L2JPG3)
  UTP + L-glutamine + ATP + H2O = CTP + L-glutamate + ADP + phosphate + 2 H(+) [RHEA:26426]
